Pathway: Phenylalanine metabolism - Haloferax larsenii
KEGG pathway hls00360
Organism: Haloferax larsenii (Prokaryotes > Archaea > Methanobacteriota > Haloferax)
Genes are placed on KEGG's reference pathway by orthology. The organism may not use every step.
Class: Metabolism > Amino acid metabolism

## Reactions
  Phenylacetic acid => Phenylacetyl-CoA. ATP + Phenylacetic acid + CoA <=> AMP + Diphosphate + Phenylacetyl-CoA (R02539, EC 6.2.1.30). Catalysed by phenylacetate-CoA ligase: KU306_18710, KU306_18755.
  Phenylacetyl-CoA => 2-(1,2-Epoxy-1,2-dihydrophenyl)acetyl-CoA. Phenylacetyl-CoA + Oxygen + NADPH + H+ <=> 2-(1,2-Epoxy-1,2-dihydrophenyl)acetyl-CoA + H2O + NADP+ (R09838, EC 1.14.13.149). Catalysed by ring-1,2-phenylacetyl-CoA epoxidase subunit PaaA: paaA (KU306_18675); ring-1,2-phenylacetyl-CoA epoxidase subunit PaaB: KU306_18680; ring-1,2-phenylacetyl-CoA epoxidase subunit PaaC: paaC (KU306_18685).
  (3S)-3-Hydroxyadipyl-CoA => 3-Oxoadipyl-CoA. (3S)-3-Hydroxyadipyl-CoA + NAD+ <=> 3-Oxoadipyl-CoA + NADH + H+ (R06941, EC 1.1.1.157). Catalysed by 3-hydroxybutyryl-CoA dehydrogenase: KU306_12275, KU306_18775.
  Phenylacetyl-CoA => Phenylacetic acid. Phenylacetyl-CoA + H2O <=> Phenylacetic acid + CoA (R09840, EC 3.1.2.-). Catalysed by acyl-CoA thioesterase: KU306_18750.
  Phenylpyruvate <=> L-Phenylalanine. L-Phenylalanine + 2-Oxoglutarate <=> Phenylpyruvate + L-Glutamate (R00694, EC 2.6.1.1, 2.6.1.9). Catalysed by aspartate aminotransferase: KU306_09470, KU306_13070, KU306_16230; histidinol-phosphate aminotransferase: hisC (KU306_11225).
  L-Phenylalanine => 2-Phenylacetamide. L-Phenylalanine + Oxygen <=> 2-Phenylacetamide + CO2 (R00698, EC 1.11.1.21). Catalysed by catalase-peroxidase: katG (KU306_03780).
